One subsystem of Gut microbiome atlas model msp_0998, a genome-scale metabolic model of unclassified Candidatus Gastranaerophilales (metagenomic species pangenome msp_0998): 8 reactions.
The model file names no subsystems; reactions are grouped by the subsystem or pathway that their identifiers have in BiGG, VMH, KEGG or MetaCyc, so a group may be only a fragment of its pathway.

- ATP + 4-Methyl-5--2-hydroxyethyl-thiazole → ADP + 4-Methyl-5--2-phosphoethyl-thiazole in the cytosol. ATP:4-methyl-5-(2-hydroxyethyl)-thiazole 2-phosphotransferase (EC 2.7.1.50), no gene assigned.
- H+ + 4-Methyl-5--2-phosphoethyl-thiazole + 4-Amino-2-methyl-5-diphosphomethylpyrimidine ⇌ PPi + Thiamine phosphate in the cytosol. 2-Methyl-4-amino-5-hydroxymethylpyrimidine-diphosphate:4-methyl-5- (EC 2.5.1.3), no gene assigned.
- ATP + Thiamine phosphate ⇌ ADP + TPP in the cytosol. ATP:thiamin-phosphate phosphotransferase (EC 2.7.4.16), no gene assigned.
- H2O + TPP → Phosphate + H+ + Thiamine phosphate in the cytosol. Thiamin diphosphate phosphohydrolase (EC 3.6.1.15), no gene assigned.
- H2O + Thiamine phosphate → Phosphate + H+ + Thiamin in the cytosol. thiamin phosphatase, extracellular (EC 3.1.3.-, 3.1.3.2), no gene assigned.
- ATP + 4-Amino-5-phosphomethyl-2-methylpyrimidine ⇌ ADP + 4-Amino-2-methyl-5-diphosphomethylpyrimidine in the cytosol. ATP:4-amino-2-methyl-5-phosphomethylpyrimidine phosphotransferase (EC 2.7.4.7), no gene assigned.
- Pyruvate + H+ + Glyceraldehyde3-phosphate → CO2 + 1-deoxy-D-xylulose5-phosphate in the cytosol. 1-Deoxy-D-xylulose-5-phosphate pyruvate-lyase (carboxylating) (EC 2.2.1.7), no gene assigned.
- L-Cysteine + C15811 ⇌ L-Alanine + C15812 in the cytosol. L-cysteine:[ThiI] sulfurtransferase (EC 2.8.1.7), no gene assigned.

Subsystem: Thiamine metabolism